AGORA2 Enterobacteriaceae bacterium 9 2 54FAA: Thiamine metabolism
Organism: Enterobacteriaceae bacterium 9 2 54FAA
13 reactions and 17 genes.

reaction | equation | compartment | EC | gene rule | PMID
AHMMPS: 4-amino-5-hydroxymethyl-2-methylpyrimidine synthetase | 5-amino-1-(5-phospho-D-ribosyl)imidazole + H2O => 4-Amino-5-hydroxymethyl-2-methylpyrimidine + glycolaldehyde + 0.5 O2 + phosphate | cytosol | - | 469613.3.peg.4249 | -
HMPK1: hydroxymethylpyrimidine kinase (ATP) | 4-Amino-5-hydroxymethyl-2-methylpyrimidine + ATP => 4-Amino-2-methyl-5-phosphomethylpyrimidine + ADP + H+ | cytosol | 2.7.1.49 | 469613.3.peg.1191 | -
PMPK: phosphomethylpyrimidine kinase | 4-Amino-2-methyl-5-phosphomethylpyrimidine + ATP => 2-Methyl-4-amino-5-hydroxymethylpyrimidine diphosphate + ADP | cytosol | 2.7.4.7 | 469613.3.1191_18.peg | -
TMPPP: thiamine-phosphate diphosphorylase | 2-Methyl-4-amino-5-hydroxymethylpyrimidine diphosphate + 4-Methyl-5-(2-phosphoethyl)-thiazole + H+ => Diphosphate + Thiamin monophosphate | cytosol | 2.5.1.3 | 469613.3.peg.4250 | -
TMPK: thiamine-phosphate kinase | ATP + Thiamin monophosphate => ADP + Thiamine diphosphate | cytosol | 2.7.4.16 | 469613.3.peg.1327 | -
TMPPP_1: Thiamine-phosphate diphosphorylase | 2-Methyl-4-amino-5-hydroxymethylpyrimidine diphosphate + 4-Methyl-5-[2-(phosphonooxy)ethyl]-1,3-thiazole-2-carboxylate + 2 H+ <=> CO2 + Diphosphate + Thiamin monophosphate | cytosol | - | 469613.3.4250_5.peg | -
AMPMS2: 4-amino-2-methyl-5-phosphomethylpyrimidine synthetase | 5-amino-1-(5-phospho-D-ribosyl)imidazole + H2O + NAD+ => 4-Amino-2-methyl-5-phosphomethylpyrimidine + 2 Formate + 3 H+ + NADH | cytosol | - | 469613.3.peg.2776 | -
AMPMS3: 4-amino-2-methyl-5-phosphomethylpyrimidine synthetase | 5-amino-1-(5-phospho-D-ribosyl)imidazole + S-Adenosyl-L-methionine => 4-Amino-2-methyl-5-phosphomethylpyrimidine + carbon monoxide + 5-Deoxyadenosine + Formate + 2 H+ + L-methionine | cytosol | - | 469613.3.4249_16.peg | -
HETZK: hydroxyethylthiazole kinase | 4-Methyl-5-(2-hydroxyethyl)-thiazole + ATP => 4-Methyl-5-(2-phosphoethyl)-thiazole + ADP + H+ | cytosol | 2.7.1.50 | 469613.3.peg.1192 | -
THII: tRNA uracil 4-sulfurtransferase | Adenylyl-[ThiS protein] + S-sulfanylcysteine-[IscS protein] + NADPH <=> AMP + HS-[IscS protein] + NADP+ + Thiocarboxy-[ThiS protein] | cytosol | - | 469613.3.1295_20.peg | -
DXYTST: Thiazole synthase | 1-deoxy-D-xylulose 5-phosphate + Iminoglycine + Thiocarboxy-[ThiS protein] <=> 2-[(2R,5Z)-2-Carboxy-4-methylthiazol-5(2H)-ylidene]ethyl phosphate + 2 H2O + H+ + [ThiS protein] | cytosol | - | 469613.3.4253.peg | -
THZPSN: thiazole phosphate synthesis | ATP + L-cysteine + 1-deoxy-D-xylulose 5-phosphate + L-tyrosine => 4-Hydroxy-benzyl alcohol + 4-Methyl-5-(2-phosphoethyl)-thiazole + L-alanine + AMP + CO2 + H2O + H+ + Diphosphate | cytosol | - | 469613.3.peg.1295 and 469613.3.peg.4251 and 469613.3.peg.4252 and 469613.3.peg.4253 and 469613.3.peg.4254 | -
TMK: thiamine kinase | ATP + Thiamin => ADP + H+ + Thiamin monophosphate | cytosol | 2.7.1.89 | 469613.3.peg.2406 | -